Peroxisome - Methylomonas rapida
KEGG pathway mrp04146
Organism: Methylomonas rapida (Prokaryotes > Bacteria > other Gammaproteobacteria > Methylomonas)
Derived from the reference map by orthology, which does not show that the pathway is active here.
Only part of this genome's gene assignments is listed here.
Class: Cellular Processes > Transport and catabolism

Peroxisomes are essential organelles that play a key role in redox signalling and lipid homeostasis. They contribute to many crucial metabolic processes such as fatty acid oxidation, biosynthesis of ether lipids and free radical detoxification. The biogenesis of peroxisomes starts with the early peroxins PEX3, PEX16 and PEX19 and proceeds via several steps. The import of membrane proteins into peroxisomes needs PEX19 for recognition, targeting and insertion via docking at PEX3. Matrix proteins in the cytosol are recognized by peroxisomal targeting signals (PTS) and transported to the docking complex at the peroxisomal membrane. Peroxisomes' deficiencies lead to severe and often fatal inherited peroxisomal disorders (PD). PDs are usually classified in two groups. The first group is disorders of peroxisome biogenesis which include Zellweger syndrome, and the second group is single peroxisomal enzyme deficiencies.

## Genes
* NM686_000865: NADP-dependent isocitrate dehydrogenase [K00031; EC 1.1.1.42]
* NM686_005350: aminotransferase class V-fold PLP-dependent enzyme [K00830; EC 2.6.1.44, 2.6.1.45, 2.6.1.51]
* sodB (NM686_020880): superoxide dismutase, Fe-Mn family [K04564; EC 1.15.1.1]
